Fam161b
Organism: Rattus norvegicus (translated from human by orthology)
Evidence: text mining, prediction, high-throughput screens or automatic expansion of pathway diagrams; not curated as such by hand
Identifier: A0A8I6AGZ6

Text-mined or predicted regulation:
- Transcription factors without a cited paper, each regulates transcription of Fam161b: A0A8I5ZMQ8 [ARACNe-GTEx, PAZAR, DoRothEA confidence D]; Fos, Foxa1, Gata3, Hnf4a, Prdm14, Tfap2c [PAZAR, DoRothEA confidence D]